# Pinene, camphor and geraniol degradation - Hartmannibacter diazotrophicus
KEGG pathway hdi00907
Organism: Hartmannibacter diazotrophicus (Prokaryotes > Bacteria > Alphaproteobacteria > Hartmannibacter)
Projected from a reference pathway through KEGG orthologs, so not all of it need apply to this organism.
Class: Metabolism > Metabolism of terpenoids and polyketides

[Reactions]
* (2E)-5-Methylhexa-2,4-dienoyl-CoA => 3-Hydroxy-5-methylhex-4-enoyl-CoA. (2E)-5-Methylhexa-2,4-dienoyl-CoA + H2O <=> 3-Hydroxy-5-methylhex-4-enoyl-CoA (R08093, EC 4.2.1.17). Catalysed by 3-hydroxyacyl-CoA dehydrogenase / enoyl-CoA hydratase / 3-hydroxybutyryl-CoA epimerase: fadJ (HDIA_4785).
* 3-Hydroxy-5-methylhex-4-enoyl-CoA => 5-Methyl-3-oxo-4-hexenoyl-CoA. 3-Hydroxy-5-methylhex-4-enoyl-CoA + NAD+ <=> 5-Methyl-3-oxo-4-hexenoyl-CoA + NADH + H+ (R08094, EC 1.1.1.35). Catalysed by 3-hydroxyacyl-CoA dehydrogenase / enoyl-CoA hydratase / 3-hydroxybutyryl-CoA epimerase: fadJ.
* cis-2-Methyl-5-isopropylhexa-2,5-dienoyl-CoA => 3-Hydroxy-2,6-dimethyl-5-methylene-heptanoyl-CoA. cis-2-Methyl-5-isopropylhexa-2,5-dienoyl-CoA + H2O <=> 3-Hydroxy-2,6-dimethyl-5-methylene-heptanoyl-CoA (R06411, EC 4.2.1.17). Catalysed by 3-hydroxyacyl-CoA dehydrogenase / enoyl-CoA hydratase / 3-hydroxybutyryl-CoA epimerase: fadJ.
* trans-2-Methyl-5-isopropylhexa-2,5-dienoyl-CoA => 3-Hydroxy-2,6-dimethyl-5-methylene-heptanoyl-CoA. trans-2-Methyl-5-isopropylhexa-2,5-dienoyl-CoA + H2O <=> 3-Hydroxy-2,6-dimethyl-5-methylene-heptanoyl-CoA (R06412, EC 4.2.1.17). Catalysed by 3-hydroxyacyl-CoA dehydrogenase / enoyl-CoA hydratase / 3-hydroxybutyryl-CoA epimerase: fadJ.
